Benzoate degradation - Arachnia rubra
KEGG pathway arub00362
Organism: Arachnia rubra (Prokaryotes > Bacteria > Actinomycetota > Arachnia)
Derived from the reference map by orthology, which does not show that the pathway is active here.
Class: Metabolism > Xenobiotics biodegradation and metabolism

Reactions:
- 2-Oxo-2,3-dihydrofuran-5-acetate => 3-Oxoadipate. 2-Oxo-2,3-dihydrofuran-5-acetate + H2O <=> 3-Oxoadipate (R02991, EC 3.1.1.24). Catalysed by 3-oxoadipate enol-lactonase / 4-carboxymuconolactone decarboxylase: J5A65_09370.
- 2-Carboxy-2,5-dihydro-5-oxofuran-2-acetate <=> 2-Oxo-2,3-dihydrofuran-5-acetate. 2-Carboxy-2,5-dihydro-5-oxofuran-2-acetate <=> 2-Oxo-2,3-dihydrofuran-5-acetate + CO2 (R03470, EC 4.1.1.44). Catalysed by 3-oxoadipate enol-lactonase / 4-carboxymuconolactone decarboxylase: J5A65_09370.
